ecMitoYeast_batch (mitoYeast-GEM): Reactions with no subsystem (part 22 of 34)
Organism: Saccharomyces cerevisiae S288C
4698 reactions and 1182 genes.

2857. PI 3,5-P2 phosphatase (1-16:0, 2-18:1), vacuolar membrane (No1) (r_3220No1)
   H2O [vacuolar membrane] + 1-phosphatidyl-1D-myo-inositol 3,5-bisphosphate (1-16:0, 2-18:1) [vacuolar membrane] + 3.3347e-07 holo_prot_P42837 [cytoplasm] + 3.3347e-07 holo_prot_Q06708 [cytoplasm] => phosphate [vacuolar membrane] + 1-phosphatidyl-1D-myo-inositol 3-phosphate (1-16:0, 2-18:1) [vacuolar membrane]
   Genes: VAC14 [YLR386W] and FIG4 [YNL325C]

2858. 1-phosphatidyl-1D-myo-inositol 3-phosphate (1-16:0, 2-18:1) transport, vacuolar membrane-ER membrane (r_3865)
   1-phosphatidyl-1D-myo-inositol 3-phosphate (1-16:0, 2-18:1) [vacuolar membrane] => 1-phosphatidyl-1D-myo-inositol 3-phosphate (1-16:0, 2-18:1) [endoplasmic reticulum membrane]

2859. 1-phosphatidyl-1D-myo-inositol 3-phosphate (1-16:0, 2-18:1) transport, vacuolar membrane-ER membrane (reversible) (r_3865_REV)
   1-phosphatidyl-1D-myo-inositol 3-phosphate (1-16:0, 2-18:1) [endoplasmic reticulum membrane] => 1-phosphatidyl-1D-myo-inositol 3-phosphate (1-16:0, 2-18:1) [vacuolar membrane]

2860. 1-phosphatidyl-1D-myo-inositol 3-phosphate (1-16:0, 2-18:1) transport, vacuolar membrane-Golgi membrane (r_3945)
   1-phosphatidyl-1D-myo-inositol 3-phosphate (1-16:0, 2-18:1) [vacuolar membrane] => 1-phosphatidyl-1D-myo-inositol 3-phosphate (1-16:0, 2-18:1) [Golgi membrane]

2861. 1-phosphatidyl-1D-myo-inositol 3-phosphate (1-16:0, 2-18:1) transport, vacuolar membrane-Golgi membrane (reversible) (r_3945_REV)
   1-phosphatidyl-1D-myo-inositol 3-phosphate (1-16:0, 2-18:1) [Golgi membrane] => 1-phosphatidyl-1D-myo-inositol 3-phosphate (1-16:0, 2-18:1) [vacuolar membrane]

2862. PI 3,5-P2 phosphatase (1-16:1, 2-18:1), vacuolar membrane (No1) (r_3221No1)
   H2O [vacuolar membrane] + 1-phosphatidyl-1D-myo-inositol 3,5-bisphosphate (1-16:1, 2-18:1) [vacuolar membrane] + 3.3347e-07 holo_prot_P42837 [cytoplasm] + 3.3347e-07 holo_prot_Q06708 [cytoplasm] => phosphate [vacuolar membrane] + 1-phosphatidyl-1D-myo-inositol 3-phosphate (1-16:1, 2-18:1) [vacuolar membrane]
   Genes: VAC14 [YLR386W] and FIG4 [YNL325C]

2863. 1-phosphatidyl-1D-myo-inositol 3-phosphate (1-16:1, 2-18:1) transport, vacuolar membrane-ER membrane (r_3866)
   1-phosphatidyl-1D-myo-inositol 3-phosphate (1-16:1, 2-18:1) [vacuolar membrane] => 1-phosphatidyl-1D-myo-inositol 3-phosphate (1-16:1, 2-18:1) [endoplasmic reticulum membrane]

2864. 1-phosphatidyl-1D-myo-inositol 3-phosphate (1-16:1, 2-18:1) transport, vacuolar membrane-ER membrane (reversible) (r_3866_REV)
   1-phosphatidyl-1D-myo-inositol 3-phosphate (1-16:1, 2-18:1) [endoplasmic reticulum membrane] => 1-phosphatidyl-1D-myo-inositol 3-phosphate (1-16:1, 2-18:1) [vacuolar membrane]

2865. 1-phosphatidyl-1D-myo-inositol 3-phosphate (1-16:1, 2-18:1) transport, vacuolar membrane-Golgi membrane (r_3946)
   1-phosphatidyl-1D-myo-inositol 3-phosphate (1-16:1, 2-18:1) [vacuolar membrane] => 1-phosphatidyl-1D-myo-inositol 3-phosphate (1-16:1, 2-18:1) [Golgi membrane]

2866. 1-phosphatidyl-1D-myo-inositol 3-phosphate (1-16:1, 2-18:1) transport, vacuolar membrane-Golgi membrane (reversible) (r_3946_REV)
   1-phosphatidyl-1D-myo-inositol 3-phosphate (1-16:1, 2-18:1) [Golgi membrane] => 1-phosphatidyl-1D-myo-inositol 3-phosphate (1-16:1, 2-18:1) [vacuolar membrane]

2867. PI 3,5-P2 phosphatase (1-18:0, 2-18:1), vacuolar membrane (No1) (r_3222No1)
   H2O [vacuolar membrane] + 1-phosphatidyl-1D-myo-inositol 3,5-bisphosphate (1-18:0, 2-18:1) [vacuolar membrane] + 3.3347e-07 holo_prot_P42837 [cytoplasm] + 3.3347e-07 holo_prot_Q06708 [cytoplasm] => phosphate [vacuolar membrane] + 1-phosphatidyl-1D-myo-inositol 3-phosphate (1-18:0, 2-18:1) [vacuolar membrane]
   Genes: VAC14 [YLR386W] and FIG4 [YNL325C]

2868. 1-phosphatidyl-1D-myo-inositol 3-phosphate (1-18:0, 2-18:1) transport, vacuolar membrane-ER membrane (r_3867)
   1-phosphatidyl-1D-myo-inositol 3-phosphate (1-18:0, 2-18:1) [vacuolar membrane] => 1-phosphatidyl-1D-myo-inositol 3-phosphate (1-18:0, 2-18:1) [endoplasmic reticulum membrane]

2869. 1-phosphatidyl-1D-myo-inositol 3-phosphate (1-18:0, 2-18:1) transport, vacuolar membrane-ER membrane (reversible) (r_3867_REV)
   1-phosphatidyl-1D-myo-inositol 3-phosphate (1-18:0, 2-18:1) [endoplasmic reticulum membrane] => 1-phosphatidyl-1D-myo-inositol 3-phosphate (1-18:0, 2-18:1) [vacuolar membrane]

2870. 1-phosphatidyl-1D-myo-inositol 3-phosphate (1-18:0, 2-18:1) transport, vacuolar membrane-Golgi membrane (r_3947)
   1-phosphatidyl-1D-myo-inositol 3-phosphate (1-18:0, 2-18:1) [vacuolar membrane] => 1-phosphatidyl-1D-myo-inositol 3-phosphate (1-18:0, 2-18:1) [Golgi membrane]

2871. 1-phosphatidyl-1D-myo-inositol 3-phosphate (1-18:0, 2-18:1) transport, vacuolar membrane-Golgi membrane (reversible) (r_3947_REV)
   1-phosphatidyl-1D-myo-inositol 3-phosphate (1-18:0, 2-18:1) [Golgi membrane] => 1-phosphatidyl-1D-myo-inositol 3-phosphate (1-18:0, 2-18:1) [vacuolar membrane]

2872. PI 3,5-P2 phosphatase (1-18:1, 2-18:1), vacuolar membrane (No1) (r_3223No1)
   H2O [vacuolar membrane] + 1-phosphatidyl-1D-myo-inositol 3,5-bisphosphate (1-18:1, 2-18:1) [vacuolar membrane] + 3.3347e-07 holo_prot_P42837 [cytoplasm] + 3.3347e-07 holo_prot_Q06708 [cytoplasm] => phosphate [vacuolar membrane] + 1-phosphatidyl-1D-myo-inositol 3-phosphate (1-18:1, 2-18:1) [vacuolar membrane]
   Genes: VAC14 [YLR386W] and FIG4 [YNL325C]

2873. 1-phosphatidyl-1D-myo-inositol 3-phosphate (1-18:1, 2-18:1) transport, vacuolar membrane-ER membrane (r_3868)
   1-phosphatidyl-1D-myo-inositol 3-phosphate (1-18:1, 2-18:1) [vacuolar membrane] => 1-phosphatidyl-1D-myo-inositol 3-phosphate (1-18:1, 2-18:1) [endoplasmic reticulum membrane]

2874. 1-phosphatidyl-1D-myo-inositol 3-phosphate (1-18:1, 2-18:1) transport, vacuolar membrane-ER membrane (reversible) (r_3868_REV)
   1-phosphatidyl-1D-myo-inositol 3-phosphate (1-18:1, 2-18:1) [endoplasmic reticulum membrane] => 1-phosphatidyl-1D-myo-inositol 3-phosphate (1-18:1, 2-18:1) [vacuolar membrane]

2875. 1-phosphatidyl-1D-myo-inositol 3-phosphate (1-18:1, 2-18:1) transport, vacuolar membrane-Golgi membrane (r_3948)
   1-phosphatidyl-1D-myo-inositol 3-phosphate (1-18:1, 2-18:1) [vacuolar membrane] => 1-phosphatidyl-1D-myo-inositol 3-phosphate (1-18:1, 2-18:1) [Golgi membrane]

2876. 1-phosphatidyl-1D-myo-inositol 3-phosphate (1-18:1, 2-18:1) transport, vacuolar membrane-Golgi membrane (reversible) (r_3948_REV)
   1-phosphatidyl-1D-myo-inositol 3-phosphate (1-18:1, 2-18:1) [Golgi membrane] => 1-phosphatidyl-1D-myo-inositol 3-phosphate (1-18:1, 2-18:1) [vacuolar membrane]

2877. draw_prot_P42884
   41.9906 prot_pool => holo_prot_P42884  (cytoplasm)
   Genes: AAD14 [YNL331C]

2878. draw_prot_P42940
   28.7584 prot_pool => holo_prot_P42940  (cytoplasm)
   Genes: CIR1 [YGR207C]

2879. holo_prot_P42940 translocation
   10.08 ATP [mitochondrion] + 10.08 H2O [mitochondrion] + 2.7 PMF [mitochondrial intermembrane space] + holo_prot_P42940 [cytoplasm] + 0.0047081 holo_prot_P10507 [mitochondrion] + 0.0047081 holo_prot_P11914 [mitochondrion] + 0.0119136 holo_prot_P0CS90 [mitochondrion] + 0.0238272 holo_prot_P38523 [mitochondrion] + 0.0119136 holo_prot_P42949 [mitochondrion] + 0.0119136 holo_prot_Q01852 [mitochondrion] + 0.0119136 holo_prot_Q07914 [mitochondrion] + 0.0119136 holo_prot_P32897 [mitochondrial membrane] + 0.0119136 holo_prot_P39515 [mitochondrial membrane] + 0.0119136 holo_prot_P53220 [mitochondrial membrane] + 0.0119136 holo_prot_Q02776 [mitochondrial membrane] + 0.00497222 holo_prot_P07213 [mitochondrial outer membrane] + 0.00994444 holo_prot_P23644 [mitochondrial outer membrane] + 0.00994444 holo_prot_P33448 [mitochondrial outer membrane] + 0.00497222 holo_prot_P35180 [mitochondrial outer membrane] + 0.00994444 holo_prot_P49334 [mitochondrial outer membrane] + 0.00994444 holo_prot_P53507 [mitochondrial outer membrane] + 0.00994444 holo_prot_P80967 [mitochondrial outer membrane] => 10.08 ADP [mitochondrion] + 10.08 H+ [mitochondrion] + 10.08 phosphate [mitochondrion] + 2.7 PMF [mitochondrion] + prot_presequence [mitochondrion] + holo_prot_P42940 [mitochondrion]
   Genes: TOM5 [YPR133W-A] and TOM6 [YOR045W] and TOM7 [YNL070W] and TOM20 [YGR082W] and TOM22 [YNL131W] and TOM40 [YMR203W] and TOM70 [YNL121C] and TIM17 [YJL143W] and TIM21 [YGR033C] and TIM23 [YNR017W] and TIM50 [YPL063W] and TIM44 [YIL022W] and PAM16 [YJL104W] and PAM18 [YLR008C] and SSC1 [YJR045C] and MGE1 [YOR232W] and MAS1 [YLR163C] and MAS2 [YHR024C] and CIR1 [YGR207C]

2880. draw_prot_P42941
   34.2068 prot_pool => holo_prot_P42941  (cytoplasm)
   Genes: SER2 [YGR208W]

2881. draw_prot_P42951
   70.2161 prot_pool => holo_prot_P42951  (cytoplasm)
   Genes: LSB6 [YJL100W]

2882. draw_prot_P43123
   53.4754 prot_pool => holo_prot_P43123  (cytoplasm)
   Genes: QRI1 [YDL103C]

2883. draw_prot_P43544
   25.1316 prot_pool => holo_prot_P43544  (cytoplasm)
   Genes: SNO3 [YFL060C]

2884. draw_prot_P43545
   32.0187 prot_pool => holo_prot_P43545  (cytoplasm)
   Genes: SNZ3 [YFL059W]

2885. draw_prot_P43550
   62.134 prot_pool => holo_prot_P43550  (cytoplasm)
   Genes: DAK2 [YFL053W]

2886. draw_prot_P43567
   41.9068 prot_pool => holo_prot_P43567  (cytoplasm)
   Genes: AGX1 [YFL030W]

2887. draw_prot_P43577
   18.1346 prot_pool => holo_prot_P43577  (cytoplasm)
   Genes: GNA1 [YFL017C]

2888. draw_prot_P43616
   52.8709 prot_pool => holo_prot_P43616  (cytoplasm)
   Genes: DUG1 [YFR044C]

2889. holo_prot_P43616 translocation
   17.64 ATP [mitochondrion] + 17.64 H2O [mitochondrion] + 9.9 PMF [mitochondrial intermembrane space] + holo_prot_P43616 [cytoplasm] + 0.0047081 holo_prot_P10507 [mitochondrion] + 0.0047081 holo_prot_P11914 [mitochondrion] + 0.0119136 holo_prot_P0CS90 [mitochondrion] + 0.0238272 holo_prot_P38523 [mitochondrion] + 0.0119136 holo_prot_P42949 [mitochondrion] + 0.0119136 holo_prot_Q01852 [mitochondrion] + 0.0119136 holo_prot_Q07914 [mitochondrion] + 0.0119136 holo_prot_P32897 [mitochondrial membrane] + 0.0119136 holo_prot_P39515 [mitochondrial membrane] + 0.0119136 holo_prot_P53220 [mitochondrial membrane] + 0.0119136 holo_prot_Q02776 [mitochondrial membrane] + 0.00497222 holo_prot_P07213 [mitochondrial outer membrane] + 0.00994444 holo_prot_P23644 [mitochondrial outer membrane] + 0.00994444 holo_prot_P33448 [mitochondrial outer membrane] + 0.00497222 holo_prot_P35180 [mitochondrial outer membrane] + 0.00994444 holo_prot_P49334 [mitochondrial outer membrane] + 0.00994444 holo_prot_P53507 [mitochondrial outer membrane] + 0.00994444 holo_prot_P80967 [mitochondrial outer membrane] => 17.64 ADP [mitochondrion] + 17.64 H+ [mitochondrion] + 17.64 phosphate [mitochondrion] + 9.9 PMF [mitochondrion] + prot_presequence [mitochondrion] + holo_prot_P43616 [mitochondrion]
   Genes: TOM5 [YPR133W-A] and TOM6 [YOR045W] and TOM7 [YNL070W] and TOM20 [YGR082W] and TOM22 [YNL131W] and TOM40 [YMR203W] and TOM70 [YNL121C] and TIM17 [YJL143W] and TIM21 [YGR033C] and TIM23 [YNR017W] and TIM50 [YPL063W] and TIM44 [YIL022W] and PAM16 [YJL104W] and PAM18 [YLR008C] and SSC1 [YJR045C] and MGE1 [YOR232W] and MAS1 [YLR163C] and MAS2 [YHR024C] and DUG1 [YFR044C]

2890. draw_prot_P43619
   32.3646 prot_pool => holo_prot_P43619  (cytoplasm)
   Genes: BNA6 [YFR047C]

2891. draw_prot_P43623
   36.9711 prot_pool => holo_prot_P43623  (cytoplasm)
   Genes: IRC7 [YFR055W]

2892. draw_prot_P43635
   53.8107 prot_pool => holo_prot_P43635  (cytoplasm)
   Genes: CIT3 [YPR001W]

2893. holo_prot_P43635 translocation
   18.52 ATP [mitochondrion] + 18.52 H2O [mitochondrion] + 5.4 PMF [mitochondrial intermembrane space] + holo_prot_P43635 [cytoplasm] + 0.0047081 holo_prot_P10507 [mitochondrion] + 0.0047081 holo_prot_P11914 [mitochondrion] + 0.0047081 holo_prot_P35999 [mitochondrion] + 0.0119136 holo_prot_P0CS90 [mitochondrion] + 0.0238272 holo_prot_P38523 [mitochondrion] + 0.0119136 holo_prot_P42949 [mitochondrion] + 0.0119136 holo_prot_Q01852 [mitochondrion] + 0.0119136 holo_prot_Q07914 [mitochondrion] + 0.0119136 holo_prot_P32897 [mitochondrial membrane] + 0.0119136 holo_prot_P39515 [mitochondrial membrane] + 0.0119136 holo_prot_P53220 [mitochondrial membrane] + 0.0119136 holo_prot_Q02776 [mitochondrial membrane] + 0.00497222 holo_prot_P07213 [mitochondrial outer membrane] + 0.00994444 holo_prot_P23644 [mitochondrial outer membrane] + 0.00994444 holo_prot_P33448 [mitochondrial outer membrane] + 0.00497222 holo_prot_P35180 [mitochondrial outer membrane] + 0.00994444 holo_prot_P49334 [mitochondrial outer membrane] + 0.00994444 holo_prot_P53507 [mitochondrial outer membrane] + 0.00994444 holo_prot_P80967 [mitochondrial outer membrane] => 18.52 ADP [mitochondrion] + 18.52 H+ [mitochondrion] + 18.52 phosphate [mitochondrion] + 5.4 PMF [mitochondrion] + prot_presequence [mitochondrion] + holo_prot_P43635 [mitochondrion]
   Genes: TOM5 [YPR133W-A] and TOM6 [YOR045W] and TOM7 [YNL070W] and TOM20 [YGR082W] and TOM22 [YNL131W] and TOM40 [YMR203W] and TOM70 [YNL121C] and TIM17 [YJL143W] and TIM21 [YGR033C] and TIM23 [YNR017W] and TIM50 [YPL063W] and TIM44 [YIL022W] and PAM16 [YJL104W] and PAM18 [YLR008C] and SSC1 [YJR045C] and MGE1 [YOR232W] and MAS1 [YLR163C] and MAS2 [YHR024C] and OCT1 [YKL134C] and CIT3 [YPR001W]

2894. draw_prot_P43636
   58.0463 prot_pool => holo_prot_P43636  (cytoplasm)
   Genes: ALG2 [YGL065C]

2895. draw_prot_P46151
   73.9409 prot_pool => holo_prot_P46151  (cytoplasm)
   Genes: MET12 [YPL023C]

2896. draw_prot_P46367
   56.7229 prot_pool => holo_prot_P46367  (cytoplasm)
   Genes: ALD4 [YOR374W]

2897. holo_prot_P46367 translocation
   19.8 ATP [mitochondrion] + 19.8 H2O [mitochondrion] + 2.7 PMF [mitochondrial intermembrane space] + holo_prot_P46367 [cytoplasm] + 0.0047081 holo_prot_P40051 [mitochondrion] + 0.0047081 holo_prot_P10507 [mitochondrion] + 0.0047081 holo_prot_P11914 [mitochondrion] + 0.0119136 holo_prot_P0CS90 [mitochondrion] + 0.0238272 holo_prot_P38523 [mitochondrion] + 0.0119136 holo_prot_P42949 [mitochondrion] + 0.0119136 holo_prot_Q01852 [mitochondrion] + 0.0119136 holo_prot_Q07914 [mitochondrion] + 0.0119136 holo_prot_P32897 [mitochondrial membrane] + 0.0119136 holo_prot_P39515 [mitochondrial membrane] + 0.0119136 holo_prot_P53220 [mitochondrial membrane] + 0.0119136 holo_prot_Q02776 [mitochondrial membrane] + 0.00497222 holo_prot_P07213 [mitochondrial outer membrane] + 0.00994444 holo_prot_P23644 [mitochondrial outer membrane] + 0.00994444 holo_prot_P33448 [mitochondrial outer membrane] + 0.00497222 holo_prot_P35180 [mitochondrial outer membrane] + 0.00994444 holo_prot_P49334 [mitochondrial outer membrane] + 0.00994444 holo_prot_P53507 [mitochondrial outer membrane] + 0.00994444 holo_prot_P80967 [mitochondrial outer membrane] => 19.8 ADP [mitochondrion] + 19.8 H+ [mitochondrion] + 19.8 phosphate [mitochondrion] + 2.7 PMF [mitochondrion] + prot_presequence [mitochondrion] + holo_prot_P46367 [mitochondrion]
   Genes: TOM5 [YPR133W-A] and TOM6 [YOR045W] and TOM7 [YNL070W] and TOM20 [YGR082W] and TOM22 [YNL131W] and TOM40 [YMR203W] and TOM70 [YNL121C] and TIM17 [YJL143W] and TIM21 [YGR033C] and TIM23 [YNR017W] and TIM50 [YPL063W] and TIM44 [YIL022W] and PAM16 [YJL104W] and PAM18 [YLR008C] and SSC1 [YJR045C] and MGE1 [YOR232W] and MAS1 [YLR163C] and MAS2 [YHR024C] and ICP55 [YER078C] and ALD4 [YOR374W]

2898. draw_prot_P46655
   80.8419 prot_pool => holo_prot_P46655  (cytoplasm)
   Genes: GUS1 [YGL245W]

2899. draw_prot_P46681
   59.2677 prot_pool => holo_prot_P46681  (cytoplasm)
   Genes: DLD2 [YDL178W]

2900. holo_prot_P46681 translocation
   20.4 ATP [mitochondrion] + 20.4 H2O [mitochondrion] + 8.1 PMF [mitochondrial intermembrane space] + holo_prot_P46681 [cytoplasm] + 0.0047081 holo_prot_P10507 [mitochondrion] + 0.0047081 holo_prot_P11914 [mitochondrion] + 0.0119136 holo_prot_P0CS90 [mitochondrion] + 0.0238272 holo_prot_P38523 [mitochondrion] + 0.0119136 holo_prot_P42949 [mitochondrion] + 0.0119136 holo_prot_Q01852 [mitochondrion] + 0.0119136 holo_prot_Q07914 [mitochondrion] + 0.0119136 holo_prot_P32897 [mitochondrial membrane] + 0.0119136 holo_prot_P39515 [mitochondrial membrane] + 0.0119136 holo_prot_P53220 [mitochondrial membrane] + 0.0119136 holo_prot_Q02776 [mitochondrial membrane] + 0.00497222 holo_prot_P07213 [mitochondrial outer membrane] + 0.00994444 holo_prot_P23644 [mitochondrial outer membrane] + 0.00994444 holo_prot_P33448 [mitochondrial outer membrane] + 0.00497222 holo_prot_P35180 [mitochondrial outer membrane] + 0.00994444 holo_prot_P49334 [mitochondrial outer membrane] + 0.00994444 holo_prot_P53507 [mitochondrial outer membrane] + 0.00994444 holo_prot_P80967 [mitochondrial outer membrane] => 20.4 ADP [mitochondrion] + 20.4 H+ [mitochondrion] + 20.4 phosphate [mitochondrion] + 8.1 PMF [mitochondrion] + prot_presequence [mitochondrion] + holo_prot_P46681 [mitochondrion]
   Genes: TOM5 [YPR133W-A] and TOM6 [YOR045W] and TOM7 [YNL070W] and TOM20 [YGR082W] and TOM22 [YNL131W] and TOM40 [YMR203W] and TOM70 [YNL121C] and TIM17 [YJL143W] and TIM21 [YGR033C] and TIM23 [YNR017W] and TIM50 [YPL063W] and TIM44 [YIL022W] and PAM16 [YJL104W] and PAM18 [YLR008C] and SSC1 [YJR045C] and MGE1 [YOR232W] and MAS1 [YLR163C] and MAS2 [YHR024C] and DLD2 [YDL178W]

2901. draw_prot_P46961
   32.577 prot_pool => holo_prot_P46961  (cytoplasm)
   Genes: GPI2 [YPL076W]

2902. draw_prot_P46969
   25.9669 prot_pool => holo_prot_P46969  (cytoplasm)
   Genes: RPE1 [YJL121C]

2903. draw_prot_P46971
   87.9652 prot_pool => holo_prot_P46971  (cytoplasm)
   Genes: PMT4 [YJR143C]

2904. draw_prot_P46995
   84.4604 prot_pool => holo_prot_P46995  (cytoplasm)
   Genes: SET2 [YJL168C]

2905. draw_prot_P47011
   44.5455 prot_pool => holo_prot_P47011  (cytoplasm)
   Genes: GLG2 [YJL137C]

2906. draw_prot_P47013
   47.3713 prot_pool => holo_prot_P47013  (cytoplasm)
   Genes: LCB3 [YJL134W]

2907. draw_prot_P47016
   34.6927 prot_pool => holo_prot_P47016  (cytoplasm)
   Genes: NIT2 [YJL126W]

2908. draw_prot_P47026
   55.4657 prot_pool => holo_prot_P47026  (cytoplasm)
   Genes: GWT1 [YJL091C]

2909. draw_prot_P47039
   50.0817 prot_pool => holo_prot_P47039  (cytoplasm)
   Genes: BNA3 [YJL060W]

2910. holo_prot_P47039 translocation
   17.4 ATP [mitochondrion] + 17.4 H2O [mitochondrion] + 2.7 PMF [mitochondrial intermembrane space] + holo_prot_P47039 [cytoplasm] + 0.0047081 holo_prot_P40051 [mitochondrion] + 0.0047081 holo_prot_P10507 [mitochondrion] + 0.0047081 holo_prot_P11914 [mitochondrion] + 0.0119136 holo_prot_P0CS90 [mitochondrion] + 0.0238272 holo_prot_P38523 [mitochondrion] + 0.0119136 holo_prot_P42949 [mitochondrion] + 0.0119136 holo_prot_Q01852 [mitochondrion] + 0.0119136 holo_prot_Q07914 [mitochondrion] + 0.0119136 holo_prot_P32897 [mitochondrial membrane] + 0.0119136 holo_prot_P39515 [mitochondrial membrane] + 0.0119136 holo_prot_P53220 [mitochondrial membrane] + 0.0119136 holo_prot_Q02776 [mitochondrial membrane] + 0.00497222 holo_prot_P07213 [mitochondrial outer membrane] + 0.00994444 holo_prot_P23644 [mitochondrial outer membrane] + 0.00994444 holo_prot_P33448 [mitochondrial outer membrane] + 0.00497222 holo_prot_P35180 [mitochondrial outer membrane] + 0.00994444 holo_prot_P49334 [mitochondrial outer membrane] + 0.00994444 holo_prot_P53507 [mitochondrial outer membrane] + 0.00994444 holo_prot_P80967 [mitochondrial outer membrane] => 17.4 ADP [mitochondrion] + 17.4 H+ [mitochondrion] + 17.4 phosphate [mitochondrion] + 2.7 PMF [mitochondrion] + prot_presequence [mitochondrion] + holo_prot_P47039 [mitochondrion]
   Genes: TOM5 [YPR133W-A] and TOM6 [YOR045W] and TOM7 [YNL070W] and TOM20 [YGR082W] and TOM22 [YNL131W] and TOM40 [YMR203W] and TOM70 [YNL121C] and TIM17 [YJL143W] and TIM21 [YGR033C] and TIM23 [YNR017W] and TIM50 [YPL063W] and TIM44 [YIL022W] and PAM16 [YJL104W] and PAM18 [YLR008C] and SSC1 [YJR045C] and MGE1 [YOR232W] and MAS1 [YLR163C] and MAS2 [YHR024C] and ICP55 [YER078C] and BNA3 [YJL060W]

2911. draw_prot_P47051
   47.0028 prot_pool => holo_prot_P47051  (cytoplasm)
   Genes: AIM22 [YJL046W]

2912. holo_prot_P47051 translocation
   15.04 ATP [mitochondrion] + 15.04 H2O [mitochondrion] + holo_prot_P47051 [cytoplasm] + 0.0047081 holo_prot_P10507 [mitochondrion] + 0.0047081 holo_prot_P11914 [mitochondrion] + 0.0119136 holo_prot_P0CS90 [mitochondrion] + 0.0238272 holo_prot_P38523 [mitochondrion] + 0.0119136 holo_prot_P42949 [mitochondrion] + 0.0119136 holo_prot_Q01852 [mitochondrion] + 0.0119136 holo_prot_Q07914 [mitochondrion] + 0.0119136 holo_prot_P32897 [mitochondrial membrane] + 0.0119136 holo_prot_P39515 [mitochondrial membrane] + 0.0119136 holo_prot_P53220 [mitochondrial membrane] + 0.0119136 holo_prot_Q02776 [mitochondrial membrane] + 0.00497222 holo_prot_P07213 [mitochondrial outer membrane] + 0.00994444 holo_prot_P23644 [mitochondrial outer membrane] + 0.00994444 holo_prot_P33448 [mitochondrial outer membrane] + 0.00497222 holo_prot_P35180 [mitochondrial outer membrane] + 0.00994444 holo_prot_P49334 [mitochondrial outer membrane] + 0.00994444 holo_prot_P53507 [mitochondrial outer membrane] + 0.00994444 holo_prot_P80967 [mitochondrial outer membrane] => 15.04 ADP [mitochondrion] + 15.04 H+ [mitochondrion] + 15.04 phosphate [mitochondrion] + prot_presequence [mitochondrion] + holo_prot_P47051 [mitochondrion]
   Genes: TOM5 [YPR133W-A] and TOM6 [YOR045W] and TOM7 [YNL070W] and TOM20 [YGR082W] and TOM22 [YNL131W] and TOM40 [YMR203W] and TOM70 [YNL121C] and TIM17 [YJL143W] and TIM21 [YGR033C] and TIM23 [YNR017W] and TIM50 [YPL063W] and TIM44 [YIL022W] and PAM16 [YJL104W] and PAM18 [YLR008C] and SSC1 [YJR045C] and MGE1 [YOR232W] and MAS1 [YLR163C] and MAS2 [YHR024C] and AIM22 [YJL046W]

2913. [lipoyl-carrier protein]-L-lysine:lipoate ligase (AMP-forming) (No1) (r_4629No1)
   ATP + Apoprotein + (R)-Lipoate + 0.0020886 holo_prot_P47051 => AMP + diphosphate + Protein N6-(lipoyl)lysine  (mitochondrion)
   Genes: AIM22 [YJL046W]

2914. draw_prot_P47052
   69.3818 prot_pool => holo_prot_P47052  (cytoplasm)
   Genes: SDH9 [YJL045W]

2915. holo_prot_P47052 translocation
   24.36 ATP [mitochondrion] + 24.36 H2O [mitochondrion] + 1.8 PMF [mitochondrial intermembrane space] + holo_prot_P47052 [cytoplasm] + 0.0047081 holo_prot_P10507 [mitochondrion] + 0.0047081 holo_prot_P11914 [mitochondrion] + 0.0047081 holo_prot_P35999 [mitochondrion] + 0.0119136 holo_prot_P0CS90 [mitochondrion] + 0.0238272 holo_prot_P38523 [mitochondrion] + 0.0119136 holo_prot_P42949 [mitochondrion] + 0.0119136 holo_prot_Q01852 [mitochondrion] + 0.0119136 holo_prot_Q07914 [mitochondrion] + 0.0119136 holo_prot_P32897 [mitochondrial membrane] + 0.0119136 holo_prot_P39515 [mitochondrial membrane] + 0.0119136 holo_prot_P53220 [mitochondrial membrane] + 0.0119136 holo_prot_Q02776 [mitochondrial membrane] + 0.00497222 holo_prot_P07213 [mitochondrial outer membrane] + 0.00994444 holo_prot_P23644 [mitochondrial outer membrane] + 0.00994444 holo_prot_P33448 [mitochondrial outer membrane] + 0.00497222 holo_prot_P35180 [mitochondrial outer membrane] + 0.00994444 holo_prot_P49334 [mitochondrial outer membrane] + 0.00994444 holo_prot_P53507 [mitochondrial outer membrane] + 0.00994444 holo_prot_P80967 [mitochondrial outer membrane] => 24.36 ADP [mitochondrion] + 24.36 H+ [mitochondrion] + 24.36 phosphate [mitochondrion] + 1.8 PMF [mitochondrion] + prot_presequence [mitochondrion] + holo_prot_P47052 [mitochondrial membrane]
   Genes: TOM5 [YPR133W-A] and TOM6 [YOR045W] and TOM7 [YNL070W] and TOM20 [YGR082W] and TOM22 [YNL131W] and TOM40 [YMR203W] and TOM70 [YNL121C] and TIM17 [YJL143W] and TIM21 [YGR033C] and TIM23 [YNR017W] and TIM50 [YPL063W] and TIM44 [YIL022W] and PAM16 [YJL104W] and PAM18 [YLR008C] and SSC1 [YJR045C] and MGE1 [YOR232W] and MAS1 [YLR163C] and MAS2 [YHR024C] and OCT1 [YKL134C] and SDH9 [YJL045W]

2916. draw_prot_P47081
   14.0769 prot_pool => holo_prot_P47081  (cytoplasm)
   Genes: COX16 [YJL003W]

2917. draw_prot_P47088
   47.1657 prot_pool => holo_prot_P47088  (cytoplasm)
   Genes: GPI14 [YJR013W]

2918. draw_prot_P47095
   27.4266 prot_pool => holo_prot_P47095  (cytoplasm)
   Genes: MDE1 [YJR024C]

2919. 5-methylthio-5-deoxy-D-ribulose 1-phosphate dehydratase (No1) (r_0086No1)
   S-methyl-5-thio-D-ribulose 1-phosphate + 1.6835e-05 holo_prot_P47095 => 5-(methylsulfanyl)-2,3-dioxopentyl phosphate + H2O  (cytoplasm)
   Genes: MDE1 [YJR024C]

2920. draw_prot_P47096
   20.2347 prot_pool => holo_prot_P47096  (cytoplasm)
   Genes: BNA1 [YJR025C]

2921. draw_prot_P47119
   22.0927 prot_pool => holo_prot_P47119  (cytoplasm)
   Genes: HAM1 [YJR069C]

2922. nucleoside-triphosphate diphosphohydrolase (No1) (r_4265No1)
   H2O + ribonucleoside 5'-triphosphate + 6.1866e-07 holo_prot_P47119 => diphosphate + H+ + ribonucleoside 5'-phosphate  (cytoplasm)
   Genes: HAM1 [YJR069C]

2923. dTTP diphosphohydrolase (No1) (r_4268No1)
   dTTP + H2O + 6.4599e-06 holo_prot_P47119 => diphosphate + dTMP + H+  (cytoplasm)
   Genes: HAM1 [YJR069C]

2924. 5'-nucleotidase (dTMP) (r_1617)
   dTMP + H2O => phosphate + thymidine  (cytoplasm)

2925. thymidine kinase (ATP:thymidine) (r_2074)
   ATP + thymidine => ADP + dTMP + H+  (cytoplasm)

2926. thymidine transport (reversible) (r_2075_REV)
   thymidine [cytoplasm] => thymidine [extracellular]

2927. thymidine transport (r_2075)
   thymidine [extracellular] => thymidine [cytoplasm]

2928. Inosine triphosphate pyrophosphatase (ITPase) (Inosine triphosphatase) (EC 3.6.1.9) (Hydroxylaminopurine sensitivity protein 1) (Non-canonical purine NTP pyrophosphatase) (Non-standard purine NTP pyrophosphatase) (Nucleoside-triphosphate diphosphatase) (Nucleoside-triphosphate pyrophosphatase) (NTPase) (No1) (r_4269No1)
   H2O + 2'-deoxyribonucleoside 5'-triphosphate + 6.1866e-07 holo_prot_P47119 => diphosphate + H+ + 2'-deoxyribonucleoside 5'-phosphate  (cytoplasm)
   Genes: HAM1 [YJR069C]

2929. Inosine triphosphate pyrophosphatase (ITPase) (Inosine triphosphatase) (EC 3.6.1.9) (Hydroxylaminopurine sensitivity protein 1) (Non-canonical purine NTP pyrophosphatase) (Non-standard purine NTP pyrophosphatase) (Nucleoside-triphosphate diphosphatase) (Nucleoside-triphosphate pyrophosphatase) (NTPase) (reversible) (No1) (r_4269_REVNo1)
   diphosphate + H+ + 2'-deoxyribonucleoside 5'-phosphate + 3.5162e-06 holo_prot_P47119 => H2O + 2'-deoxyribonucleoside 5'-triphosphate  (cytoplasm)
   Genes: HAM1 [YJR069C]

2930. draw_prot_P47125
   50.7749 prot_pool => apo_prot_P47125  (cytoplasm)
   Genes: BNA2 [YJR078W]

2931. draw_prot_P47143
   36.3719 prot_pool => holo_prot_P47143  (cytoplasm)
   Genes: ADO1 [YJR105W]

2932. draw_prot_P47147
   80.1508 prot_pool => holo_prot_P47147  (cytoplasm)
   Genes: YMR1 [YJR110W]

2933. draw_prot_P47158
   57.0541 prot_pool => holo_prot_P47158  (cytoplasm)
   Genes: IBA57 [YJR122W]

2934. holo_prot_P47158 translocation
   18.8 ATP [mitochondrion] + 18.8 H2O [mitochondrion] + 0.9 PMF [mitochondrial intermembrane space] + holo_prot_P47158 [cytoplasm] + 0.0047081 holo_prot_P10507 [mitochondrion] + 0.0047081 holo_prot_P11914 [mitochondrion] + 0.0119136 holo_prot_P0CS90 [mitochondrion] + 0.0238272 holo_prot_P38523 [mitochondrion] + 0.0119136 holo_prot_P42949 [mitochondrion] + 0.0119136 holo_prot_Q01852 [mitochondrion] + 0.0119136 holo_prot_Q07914 [mitochondrion] + 0.0119136 holo_prot_P32897 [mitochondrial membrane] + 0.0119136 holo_prot_P39515 [mitochondrial membrane] + 0.0119136 holo_prot_P53220 [mitochondrial membrane] + 0.0119136 holo_prot_Q02776 [mitochondrial membrane] + 0.00497222 holo_prot_P07213 [mitochondrial outer membrane] + 0.00994444 holo_prot_P23644 [mitochondrial outer membrane] + 0.00994444 holo_prot_P33448 [mitochondrial outer membrane] + 0.00497222 holo_prot_P35180 [mitochondrial outer membrane] + 0.00994444 holo_prot_P49334 [mitochondrial outer membrane] + 0.00994444 holo_prot_P53507 [mitochondrial outer membrane] + 0.00994444 holo_prot_P80967 [mitochondrial outer membrane] => 18.8 ADP [mitochondrion] + 18.8 H+ [mitochondrion] + 18.8 phosphate [mitochondrion] + 0.9 PMF [mitochondrion] + prot_presequence [mitochondrion] + holo_prot_P47158 [mitochondrion]
   Genes: TOM5 [YPR133W-A] and TOM6 [YOR045W] and TOM7 [YNL070W] and TOM20 [YGR082W] and TOM22 [YNL131W] and TOM40 [YMR203W] and TOM70 [YNL121C] and TIM17 [YJL143W] and TIM21 [YGR033C] and TIM23 [YNR017W] and TIM50 [YPL063W] and TIM44 [YIL022W] and PAM16 [YJL104W] and PAM18 [YLR008C] and SSC1 [YJR045C] and MGE1 [YOR232W] and MAS1 [YLR163C] and MAS2 [YHR024C] and IBA57 [YJR122W]

2935. draw_prot_P47164
   72.3496 prot_pool => holo_prot_P47164  (cytoplasm)
   Genes: STR2 [YJR130C]

2936. draw_prot_P47165
   23.671 prot_pool => holo_prot_P47165  (cytoplasm)
   Genes: XPT1 [YJR133W]

2937. xanthine phosphoribosyltransferase (No1) (r_1091No1)
   9H-xanthine + PRPP + 9.5785e-05 holo_prot_P47165 => diphosphate + xanthosine-5-phosphate  (cytoplasm)
   Genes: XPT1 [YJR133W]

2938. 5'-nucleotidase (XMP) (r_1620)
   H2O + xanthosine-5-phosphate => phosphate + xanthosine  (cytoplasm)

2939. draw_prot_P47169
   161.217 prot_pool => apo_prot_P47169  (cytoplasm)
   Genes: MET5 [YJR137C]

2940. draw_prot_P47176
   41.6242 prot_pool => holo_prot_P47176  (cytoplasm)
   Genes: BAT2 [YJR148W]

2941. draw_prot_P47177
   45.1585 prot_pool => holo_prot_P47177  (cytoplasm)
   Genes: YJR149W

2942. draw_prot_P47180
   37.2864 prot_pool => holo_prot_P47180  (cytoplasm)
   Genes: PGU1 [YJR153W]

2943. draw_prot_P47182
   32.57 prot_pool => holo_prot_P47182  (cytoplasm)
   Genes: AAD10 [YJR155W]

2944. draw_prot_P47190
   86.3218 prot_pool => holo_prot_P47190  (cytoplasm)
   Genes: PMT3 [YOR321W]

2945. draw_prot_P47771
   55.1872 prot_pool => holo_prot_P47771  (cytoplasm)
   Genes: ALD2 [YMR170C]

2946. draw_prot_P47912
   77.2661 prot_pool => holo_prot_P47912  (cytoplasm)
   Genes: FAA4 [YMR246W]

2947. draw_prot_P48015
   44.4685 prot_pool => holo_prot_P48015  (cytoplasm)
   Genes: GCV1 [YDR019C]

2948. holo_prot_P48015 translocation
   15.52 ATP [mitochondrion] + 15.52 H2O [mitochondrion] + 5.4 PMF [mitochondrial intermembrane space] + holo_prot_P48015 [cytoplasm] + 0.0047081 holo_prot_P10507 [mitochondrion] + 0.0047081 holo_prot_P11914 [mitochondrion] + 0.0119136 holo_prot_P0CS90 [mitochondrion] + 0.0238272 holo_prot_P38523 [mitochondrion] + 0.0119136 holo_prot_P42949 [mitochondrion] + 0.0119136 holo_prot_Q01852 [mitochondrion] + 0.0119136 holo_prot_Q07914 [mitochondrion] + 0.0119136 holo_prot_P32897 [mitochondrial membrane] + 0.0119136 holo_prot_P39515 [mitochondrial membrane] + 0.0119136 holo_prot_P53220 [mitochondrial membrane] + 0.0119136 holo_prot_Q02776 [mitochondrial membrane] + 0.00497222 holo_prot_P07213 [mitochondrial outer membrane] + 0.00994444 holo_prot_P23644 [mitochondrial outer membrane] + 0.00994444 holo_prot_P33448 [mitochondrial outer membrane] + 0.00497222 holo_prot_P35180 [mitochondrial outer membrane] + 0.00994444 holo_prot_P49334 [mitochondrial outer membrane] + 0.00994444 holo_prot_P53507 [mitochondrial outer membrane] + 0.00994444 holo_prot_P80967 [mitochondrial outer membrane] => 15.52 ADP [mitochondrion] + 15.52 H+ [mitochondrion] + 15.52 phosphate [mitochondrion] + 5.4 PMF [mitochondrion] + prot_presequence [mitochondrion] + holo_prot_P48015 [mitochondrion]
   Genes: TOM5 [YPR133W-A] and TOM6 [YOR045W] and TOM7 [YNL070W] and TOM20 [YGR082W] and TOM22 [YNL131W] and TOM40 [YMR203W] and TOM70 [YNL121C] and TIM17 [YJL143W] and TIM21 [YGR033C] and TIM23 [YNR017W] and TIM50 [YPL063W] and TIM44 [YIL022W] and PAM16 [YJL104W] and PAM18 [YLR008C] and SSC1 [YJR045C] and MGE1 [YOR232W] and MAS1 [YLR163C] and MAS2 [YHR024C] and GCV1 [YDR019C]

2949. draw_prot_P48016
   136.919 prot_pool => holo_prot_P48016  (cytoplasm)
   Genes: ATH1 [YPR026W]

2950. draw_prot_P48239
   41.3 prot_pool => holo_prot_P48239  (cytoplasm)
   Genes: GTO1 [YGR154C]

2951. Glutathione S-transferase omega-like 2 (EC 2.5.1.18) (Extracellular mutant protein 4) (Glutathione-dependent dehydroascorbate reductase) (EC 1.8.5.1) (No1) (r_4207No1)
   RX [peroxisome] + glutathione [peroxisome] + 2.7825e-09 holo_prot_P48239 [cytoplasm] => HX [peroxisome] + R-S-glutathione [peroxisome]
   Genes: GTO1 [YGR154C]

2952. Glutathione S-transferase omega-like 2 (EC 2.5.1.18) (Extracellular mutant protein 4) (Glutathione-dependent dehydroascorbate reductase) (EC 1.8.5.1) (reversible) (No1) (r_4207_REVNo1)
   HX [peroxisome] + R-S-glutathione [peroxisome] + 2.7825e-09 holo_prot_P48239 [cytoplasm] => RX [peroxisome] + glutathione [peroxisome]
   Genes: GTO1 [YGR154C]

2953. Glutathione S-transferase omega-like 2 (EC 2.5.1.18) (Extracellular mutant protein 4) (Glutathione-dependent dehydroascorbate reductase) (EC 1.8.5.1) (No1) (r_4209No1)
   2 glutathione [peroxisome] + dehydroascorbate [peroxisome] + 5.565e-09 holo_prot_P48239 [cytoplasm] => glutathione disulfide [peroxisome] + ascorbate [peroxisome]
   Genes: GTO1 [YGR154C]

2954. Glutathione S-transferase omega-like 2 (EC 2.5.1.18) (Extracellular mutant protein 4) (Glutathione-dependent dehydroascorbate reductase) (EC 1.8.5.1) (reversible) (No1) (r_4209_REVNo1)
   glutathione disulfide [peroxisome] + ascorbate [peroxisome] + 2.7825e-09 holo_prot_P48239 [cytoplasm] => 2 glutathione [peroxisome] + dehydroascorbate [peroxisome]
   Genes: GTO1 [YGR154C]

2955. draw_prot_P48360
   56.2365 prot_pool => holo_prot_P48360  (cytoplasm)
   Genes: ARH1 [YDR376W]

2956. holo_prot_P48360 translocation
   19.4 ATP [mitochondrion] + 19.4 H2O [mitochondrion] + 8.1 PMF [mitochondrial intermembrane space] + holo_prot_P48360 [cytoplasm] + 0.0047081 holo_prot_P10507 [mitochondrion] + 0.0047081 holo_prot_P11914 [mitochondrion] + 0.0119136 holo_prot_P0CS90 [mitochondrion] + 0.0238272 holo_prot_P38523 [mitochondrion] + 0.0119136 holo_prot_P42949 [mitochondrion] + 0.0119136 holo_prot_Q01852 [mitochondrion] + 0.0119136 holo_prot_Q07914 [mitochondrion] + 0.0119136 holo_prot_P32897 [mitochondrial membrane] + 0.0119136 holo_prot_P39515 [mitochondrial membrane] + 0.0119136 holo_prot_P53220 [mitochondrial membrane] + 0.0119136 holo_prot_Q02776 [mitochondrial membrane] + 0.00497222 holo_prot_P07213 [mitochondrial outer membrane] + 0.00994444 holo_prot_P23644 [mitochondrial outer membrane] + 0.00994444 holo_prot_P33448 [mitochondrial outer membrane] + 0.00497222 holo_prot_P35180 [mitochondrial outer membrane] + 0.00994444 holo_prot_P49334 [mitochondrial outer membrane] + 0.00994444 holo_prot_P53507 [mitochondrial outer membrane] + 0.00994444 holo_prot_P80967 [mitochondrial outer membrane] => 19.4 ADP [mitochondrion] + 19.4 H+ [mitochondrion] + 19.4 phosphate [mitochondrion] + 8.1 PMF [mitochondrion] + prot_presequence [mitochondrion] + holo_prot_P48360 [mitochondrion]
   Genes: TOM5 [YPR133W-A] and TOM6 [YOR045W] and TOM7 [YNL070W] and TOM20 [YGR082W] and TOM22 [YNL131W] and TOM40 [YMR203W] and TOM70 [YNL121C] and TIM17 [YJL143W] and TIM21 [YGR033C] and TIM23 [YNR017W] and TIM50 [YPL063W] and TIM44 [YIL022W] and PAM16 [YJL104W] and PAM18 [YLR008C] and SSC1 [YJR045C] and MGE1 [YOR232W] and MAS1 [YLR163C] and MAS2 [YHR024C] and ARH1 [YDR376W]

2957. draw_prot_P48445
   76.362 prot_pool => holo_prot_P48445  (cytoplasm)
   Genes: BPL1 [YDL141W]

2958. draw_prot_P48525
   61.6027 prot_pool => holo_prot_P48525  (cytoplasm)
   Genes: MSE1 [YOL033W]

2959. holo_prot_P48525 translocation
   21 ATP [mitochondrion] + 21 H2O [mitochondrion] + 15.3 PMF [mitochondrial intermembrane space] + holo_prot_P48525 [cytoplasm] + 0.0047081 holo_prot_P40051 [mitochondrion] + 0.0047081 holo_prot_P10507 [mitochondrion] + 0.0047081 holo_prot_P11914 [mitochondrion] + 0.0119136 holo_prot_P0CS90 [mitochondrion] + 0.0238272 holo_prot_P38523 [mitochondrion] + 0.0119136 holo_prot_P42949 [mitochondrion] + 0.0119136 holo_prot_Q01852 [mitochondrion] + 0.0119136 holo_prot_Q07914 [mitochondrion] + 0.0119136 holo_prot_P32897 [mitochondrial membrane] + 0.0119136 holo_prot_P39515 [mitochondrial membrane] + 0.0119136 holo_prot_P53220 [mitochondrial membrane] + 0.0119136 holo_prot_Q02776 [mitochondrial membrane] + 0.00497222 holo_prot_P07213 [mitochondrial outer membrane] + 0.00994444 holo_prot_P23644 [mitochondrial outer membrane] + 0.00994444 holo_prot_P33448 [mitochondrial outer membrane] + 0.00497222 holo_prot_P35180 [mitochondrial outer membrane] + 0.00994444 holo_prot_P49334 [mitochondrial outer membrane] + 0.00994444 holo_prot_P53507 [mitochondrial outer membrane] + 0.00994444 holo_prot_P80967 [mitochondrial outer membrane] => 21 ADP [mitochondrion] + 21 H+ [mitochondrion] + 21 phosphate [mitochondrion] + 15.3 PMF [mitochondrion] + prot_presequence [mitochondrion] + holo_prot_P48525 [mitochondrion]
   Genes: TOM5 [YPR133W-A] and TOM6 [YOR045W] and TOM7 [YNL070W] and TOM20 [YGR082W] and TOM22 [YNL131W] and TOM40 [YMR203W] and TOM70 [YNL121C] and TIM17 [YJL143W] and TIM21 [YGR033C] and TIM23 [YNR017W] and TIM50 [YPL063W] and TIM44 [YIL022W] and PAM16 [YJL104W] and PAM18 [YLR008C] and SSC1 [YJR045C] and MGE1 [YOR232W] and MAS1 [YLR163C] and MAS2 [YHR024C] and ICP55 [YER078C] and MSE1 [YOL033W]

2960. draw_prot_P48526
   115.792 prot_pool => holo_prot_P48526  (cytoplasm)
   Genes: ISM1 [YPL040C]